EMBL GEMs Pilibacter termitis ATCC BAA 1030: Glycolysis / Gluconeogenesis
Organism: Pilibacter termitis ATCC BAA 1030
20 reactions and 34 genes.
The model file names no subsystems; reactions are grouped by the subsystem or pathway that their identifiers have in BiGG, VMH, KEGG or MetaCyc, so a group may be only a fragment of its pathway.

1. Enolase (ENO), EC 4.2.1.11
   D-Glycerate 2-phosphate <-> H2O + Phosphoenolpyruvate  (cytosol)
   Genes: WP_078805996.1

2. Pyruvate kinase (PYK), EC 2.7.1.40
   ADP + H+ + Phosphoenolpyruvate -> ATP + Pyruvate  (cytosol)
   Genes: WP_078807680.1

3. L-lactate dehydrogenase (LDH_L), EC 1.1.1.27
   L-Lactate + Nicotinamide adenine dinucleotide <-> H+ + Nicotinamide adenine dinucleotide - reduced + Pyruvate  (cytosol)
   Genes: WP_078807535.1 or WP_078808466.1

4. Pyruvate dehydrogenase (PDH), EC 2.3.1.12
   Coenzyme A + Nicotinamide adenine dinucleotide + Pyruvate -> Acetyl-CoA + CO2 + Nicotinamide adenine dinucleotide - reduced  (cytosol)
   Genes: (WP_078806170.1 and WP_078806171.1 and WP_078806172.1) or (WP_078806169.1 and WP_078806170.1 and WP_078806171.1 and WP_078806172.1)

5. Glycine-cleavage complex (GCCc), EC 1.8.1.4
   Nicotinamide adenine dinucleotide + Dihydrolipolprotein -> H+ + Nicotinamide adenine dinucleotide - reduced + Lipoylprotein  (cytosol)
   Genes: WP_078806172.1

6. Phosphoglycerate mutase (PGM), EC 5.4.2.12
   D-Glycerate 2-phosphate <-> 3-Phospho-D-glycerate  (cytosol)
   Genes: WP_078806026.1 or WP_078806230.1 or WP_078807293.1 or WP_078807383.1

7. Phosphoglycerate kinase (PGK), EC 2.7.2.3
   3-Phospho-D-glycerate + ATP <-> 3-Phospho-D-glyceroyl phosphate + ADP  (cytosol)
   Genes: WP_078805998.1

8. Glyceraldehyde-3-phosphate dehydrogenase (GAPD), EC 1.2.1.59
   Glyceraldehyde 3-phosphate + Nicotinamide adenine dinucleotide + Phosphate <-> 3-Phospho-D-glyceroyl phosphate + H+ + Nicotinamide adenine dinucleotide - reduced  (cytosol)
   Genes: WP_078805999.1

9. Fructose-bisphosphate aldolase (FBA), EC 4.1.2.13
   D-Fructose 1,6-bisphosphate <-> Dihydroxyacetone phosphate + Glyceraldehyde 3-phosphate  (cytosol)
   Genes: WP_078806090.1 or WP_078808444.1 or WP_078808445.1 or WP_078808446.1

10. Triose-phosphate isomerase (TPI), EC 5.3.1.1
   Dihydroxyacetone phosphate <-> Glyceraldehyde 3-phosphate  (cytosol)
   Genes: WP_078805997.1

11. Fructose-bisphosphatase (FBP), EC 3.1.3.11
   D-Fructose 1,6-bisphosphate + H2O -> D-Fructose 6-phosphate + Phosphate  (cytosol)
   Genes: WP_078808143.1

12. Phosphofructokinase (PFK), EC 2.7.1.11
   ATP + D-Fructose 6-phosphate -> ADP + D-Fructose 1,6-bisphosphate + H+  (cytosol)
   Genes: WP_078806805.1 or WP_078807679.1

13. Glucose-6-phosphate isomerase (PGI), EC 5.3.1.9
   D-Glucose 6-phosphate <-> D-Fructose 6-phosphate  (cytosol)
   Genes: WP_078806696.1

14. Glucose-6-phosphate phosphatase (G6PP), EC 3.1.3.9
   D-Glucose 6-phosphate + H2O -> D-Glucose + Phosphate  (cytosol)
   Genes: WP_078806580.1 or WP_078807588.1

15. Hexokinase (D-glucose:ATP) (HEX1), EC 2.7.1.2
   ATP + D-Glucose -> ADP + D-Glucose 6-phosphate + H+  (cytosol)
   Genes: WP_078806943.1 or WP_078807300.1 or WP_078807842.1

16. 1,4-alpha-glucan branching enzyme (glycogen -> bglycogen) (GLBRAN2), EC 2.4.1.18
   Glycogen -> Branching glycogen  (cytosol)
   Genes: WP_078807453.1

17. Glycogen debranching enzyme (bglycogen -> glycogen) (GLDBRAN2), EC 2.4.1.18
   Branching glycogen -> Glycogen  (cytosol)

18. Glycogen phosphorylase (GLCP)
   Glycogen + Phosphate -> D-Glucose 1-phosphate  (cytosol)
   Genes: WP_078807449.1 or WP_078807453.1

19. Glucose-1-phosphate adenylyltransferase (GLGC), EC 2.7.7.27
   ATP + D-Glucose 1-phosphate + H+ -> ADPglucose + Diphosphate  (cytosol)
   Genes: WP_078807451.1 or WP_078807452.1 or WP_078808154.1

20. Glycogen synthase (ADPGlc) (GLCS1), EC 2.4.1.21
   ADPglucose -> ADP + Glycogen + H+  (cytosol)
   Genes: WP_078807450.1

Genes: WP_078805996.1, WP_078806090.1, WP_078808444.1, WP_078808445.1, WP_078808446.1, WP_078808143.1, WP_078806580.1, WP_078807588.1, WP_078805999.1, WP_078806172.1, WP_078807453.1, WP_078807449.1, WP_078807450.1, WP_078807451.1, WP_078807452.1, WP_078808154.1, WP_078806943.1, WP_078807300.1, WP_078807842.1, WP_078807535.1, WP_078808466.1, WP_078806170.1, WP_078806171.1, WP_078806169.1, WP_078806805.1, WP_078807679.1, WP_078806696.1, WP_078805998.1, WP_078806026.1, WP_078806230.1, WP_078807293.1, WP_078807383.1, WP_078807680.1, WP_078805997.1